# Cellular respiration > oxidative phosphorylation > NADH dehydrogenase complex > module P (proton translocation) > component ND3/NQO7

Organism: Secale cereale
Source: MapMan bin assignment (PLAZA 5.0)

Genes assigned to this bin (3):
- GWHGASIY014908
- GWHGASIY037549
- GWHGASIY039322

Identifier: 2.4.1.3.3
Parent bin: Cellular respiration > oxidative phosphorylation > NADH dehydrogenase complex > module P (proton translocation)
